AMP biosynthesis via salvage pathway in Bacillus gaemokensis

Class: Purine metabolism. Proteins placed by automatic annotation (unreviewed entries).

Sub-pathway: AMP from ADP
Step 1 of 1: adenylate kinase (EC 2.7.4.3). Genes: adk (BAGA_17275, A0A073K5K3)
  AMP + ATP = 2 ADP [RHEA:12973]

Sub-pathway: AMP from adenine
Step 1 of 1: adenine phosphoribosyltransferase (EC 2.4.2.7). Genes: apt (BAGA_03605, A0A073KIS4)
  AMP + diphosphate = 5-phospho-alpha-D-ribose 1-diphosphate + adenine [RHEA:16609]
